# Carbohydrate metabolism > sucrose metabolism > degradation > fructose kinase

Organism: Aegilops tauschii
Source: MapMan bin assignment (PLAZA 5.0)

Genes assigned to this bin (7):
- AET5Gv21116600
- AET5Gv20665700
- AET3Gv20006100
- AET5Gv21116700
- AET7Gv20793600
- AET7Gv20486000
- AET3Gv20891500

Identifier: 3.1.4.4
Parent bin: Carbohydrate metabolism > sucrose metabolism > degradation
